MapMan bin: Cell cycle organisation > cytokinesis > preprophase microtubule organization > microtubule orientation-stabilizing factor (SABRE)
Species: Trochodendron aralioides
Database: MapMan bin assignment (PLAZA 5.0)
Identifier: 13.4.1.5
Parent bin: Cell cycle organisation > cytokinesis > preprophase microtubule organization

Genes assigned to this bin (2):
- TAR381G0245
- TAR625G0757
